Organism: Elaeis guineensis
Source: MapMan bin assignment (PLAZA 5.0)

Genes assigned to this bin (1):
- p5.00_sc00099_p0028

MapMan bin: External stimuli response > light > red/far red light > PHY-A translocation regulator (FHY1/FHL)
Identifier: 26.1.1.2
Parent bin: External stimuli response > light > red/far red light
